Organism: Deinococcus puniceus. Proteins placed by automatic annotation (unreviewed entries).

Sub-pathway: UDP from UMP (UMPK route)
Step 1 of 1: UMP kinase (EC 2.7.4.22). Genes: pyrH (SU48_05130, A0A172T8D5)
  UMP + ATP = UDP + ADP [RHEA:24400]

Sub-pathway: CTP from UDP
Step 2 of 2: CTP synthase (glutamine hydrolyzing) (EC 6.3.4.2). Genes: pyrG (SU48_09980, A0A172TAK0)
  UTP + L-glutamine + ATP + H2O = CTP + L-glutamate + ADP + phosphate + 2 H(+) [RHEA:26426]
  L-glutamine + H2O = L-glutamate + NH4(+) [RHEA:15889]
  UTP + NH4(+) + ATP = CTP + ADP + phosphate + 2 H(+) [RHEA:16597]

Pathway: CTP biosynthesis via de novo pathway (pyrimidine metabolism) in Deinococcus puniceus.
